# Lysine biosynthesis - Sphingopyxis terrae subsp. terrae
KEGG pathway ster00300
Organism: Sphingopyxis terrae subsp. terrae (Prokaryotes > Bacteria > Alphaproteobacteria > Sphingopyxis)
Genes are placed on KEGG's reference pathway by orthology. The organism may not use every step.
Class: Metabolism > Amino acid metabolism

## Lysine biosynthesis, succinyl-DAP pathway, aspartate => lysine (module M00016, complete in this genome)
(1) L-Aspartate => 4-Phospho-L-aspartate. ATP + L-Aspartate <=> ADP + 4-Phospho-L-aspartate (R00480, EC 2.7.2.4). Catalysed by aspartate kinase: AOA14_04140, AOA14_07665.
(2) 4-Phospho-L-aspartate => L-Aspartate 4-semialdehyde. L-Aspartate 4-semialdehyde + Orthophosphate + NADP+ <=> 4-Phospho-L-aspartate + NADPH + H+ (R02291, EC 1.2.1.11). Catalysed by aspartate-semialdehyde dehydrogenase: AOA14_08325.
(3) L-Aspartate 4-semialdehyde => (2S,4S)-4-Hydroxy-2,3,4,5-tetrahydrodipicolinate. L-Aspartate 4-semialdehyde + Pyruvate <=> (2S,4S)-4-Hydroxy-2,3,4,5-tetrahydrodipicolinate + H2O (R10147, EC 4.3.3.7). Catalysed by 4-hydroxy-tetrahydrodipicolinate synthase: AOA14_18090.
(4) (2S,4S)-4-Hydroxy-2,3,4,5-tetrahydrodipicolinate => 2,3,4,5-Tetrahydrodipicolinate. 2,3,4,5-Tetrahydrodipicolinate + NAD+ + H2O <=> (2S,4S)-4-Hydroxy-2,3,4,5-tetrahydrodipicolinate + NADH + H+ (R04198, EC 1.17.1.8). Catalysed by 4-hydroxy-tetrahydrodipicolinate reductase: AOA14_06180. Alternatively: 2,3,4,5-Tetrahydrodipicolinate + NADP+ + H2O <=> (2S,4S)-4-Hydroxy-2,3,4,5-tetrahydrodipicolinate + NADPH + H+ (R04199, EC 1.17.1.8). Catalysed by 4-hydroxy-tetrahydrodipicolinate reductase: AOA14_06180.
(5) 2,3,4,5-Tetrahydrodipicolinate => N-Succinyl-2-L-amino-6-oxoheptanedioate. Succinyl-CoA + 2,3,4,5-Tetrahydrodipicolinate + H2O <=> CoA + N-Succinyl-2-L-amino-6-oxoheptanedioate (R04365, EC 2.3.1.117). Catalysed by 2,3,4,5-tetrahydropyridine-2,6-dicarboxylate N-succinyltransferase: AOA14_07955.
(6) N-Succinyl-2-L-amino-6-oxoheptanedioate <=> N-Succinyl-LL-2,6-diaminoheptanedioate. N-Succinyl-LL-2,6-diaminoheptanedioate + 2-Oxoglutarate <=> N-Succinyl-2-L-amino-6-oxoheptanedioate + L-Glutamate (R04475, EC 2.6.1.17). Catalysed by acetylornithine/N-succinyldiaminopimelate aminotransferase: AOA14_17115.
(7) N-Succinyl-LL-2,6-diaminoheptanedioate => LL-2,6-Diaminoheptanedioate. N-Succinyl-LL-2,6-diaminoheptanedioate + H2O <=> Succinate + LL-2,6-Diaminoheptanedioate (R02734, EC 3.5.1.18). Catalysed by succinyl-diaminopimelate desuccinylase: AOA14_09270.
(8) LL-2,6-Diaminoheptanedioate <=> meso-2,6-Diaminoheptanedioate (R02735, EC 5.1.1.7). Catalysed by diaminopimelate epimerase: AOA14_05540.
(9) meso-2,6-Diaminoheptanedioate => L-Lysine. meso-2,6-Diaminoheptanedioate <=> L-Lysine + CO2 (R00451, EC 4.1.1.20). Catalysed by diaminopimelate decarboxylase: AOA14_03435, AOA14_11955.

## Further reactions
  meso-2,6-Diaminoheptanedioate => UDP-N-acetylmuramoyl-L-alanyl-gamma-D-glutamyl-meso-2,6-diaminopimelate. ATP + UDP-N-acetylmuramoyl-L-alanyl-D-glutamate + meso-2,6-Diaminoheptanedioate <=> ADP + Orthophosphate + UDP-N-acetylmuramoyl-L-alanyl-gamma-D-glutamyl-meso-2,6-diaminopimelate (R02788, EC 6.3.2.13). Catalysed by UDP-N-acetylmuramoyl-L-alanyl-D-glutamate--2,6-diaminopimelate ligase: AOA14_01955.
  UDP-N-acetylmuramoyl-L-alanyl-gamma-D-glutamyl-meso-2,6-diaminopimelate => UDP-N-acetylmuramoyl-L-alanyl-D-glutamyl-6-carboxy-L-lysyl-D-alanyl-D-alanine. ATP + UDP-N-acetylmuramoyl-L-alanyl-gamma-D-glutamyl-meso-2,6-diaminopimelate + D-Alanyl-D-alanine <=> ADP + Orthophosphate + UDP-N-acetylmuramoyl-L-alanyl-D-glutamyl-6-carboxy-L-lysyl-D-alanyl-D-alanine (R04617, EC 6.3.2.10). Catalysed by UDP-N-acetylmuramoyl-tripeptide--D-alanyl-D-alanine ligase: AOA14_01950.
  L-Homoserine <=> L-Aspartate 4-semialdehyde. L-Homoserine + NAD+ <=> L-Aspartate 4-semialdehyde + NADH + H+ (R01773, EC 1.1.1.3). Catalysed by homoserine dehydrogenase: AOA14_08135.
  L-Homoserine <=> L-Aspartate 4-semialdehyde. L-Homoserine + NADP+ <=> L-Aspartate 4-semialdehyde + NADPH + H+ (R01775, EC 1.1.1.3). Catalysed by homoserine dehydrogenase: AOA14_08135.

## Modules complete in this genome
  Lysine biosynthesis, succinyl-DAP pathway, aspartate => lysine (M00016)
